Aromatic Compound degradation in Schleiferia thermophila str Yellowstone
Subsystem of EMBL GEMs Schleiferia thermophila str Yellowstone, a genome-scale metabolic model of Schleiferia thermophila str Yellowstone. It holds 3 reactions and 1 gene.
The model file names no subsystems; reactions are grouped by the subsystem or pathway that their identifiers have in BiGG, VMH, KEGG or MetaCyc, so a group may be only a fragment of its pathway.

reaction | equation | compartment | EC | gene rule | PMID
PCMEH3pp: P-cresol methylhydroxylase / 4-hydroxybenzyl alcohol dehydrogenase(membrane bound, enzyme) | Menaquinone 8 [cytosol] + 4-Hydroxy-benzyl alcohol [periplasm] => Menaquinol 8 [cytosol] + 4-Hydroxybenzaldehyde [periplasm] | several | - | - | -
SUCBZT1: Succinyl:benzoate CoA transferase | 4 H+ + Succinyl-CoA + Benzoate <=> Succinate + Benzoyl-CoA | cytosol | - | WP_037359350.1 | -
SUCBZT2: Succinyl:4-hydroxybenzoate CoA transferase | 4-Hydroxybenzoate + Succinyl-CoA <=> Succinate + 4 hydroxybenoyl CoA | cytosol | - | WP_037359350.1 | -